Pathway: Limonene and pinene degradation - Gordonia terrae
KEGG pathway gta00903
Organism: Gordonia terrae (Prokaryotes > Bacteria > Actinomycetota > Gordonia)
Derived from the reference map by orthology, which does not show that the pathway is active here.
Class: Metabolism > Metabolism of terpenoids and polyketides

## Reactions
- (3S,6R)-6-Isopropenyl-3-methyl-2-oxo-oxepanone => (5R)-6-Hydroxy-5-isopropenyl-2-methylhexanoate. (3S,6R)-6-Isopropenyl-3-methyl-2-oxo-oxepanone + H2O <=> (5R)-6-Hydroxy-5-isopropenyl-2-methylhexanoate (R06391, EC 3.1.1.83). Catalysed by epsilon-lactone hydrolase: BCM27_16265.
- (4R,7R)-4-Isopropenyl-7-methyl-2-oxo-oxepanone => (3R)-6-Hydroxy-3-isopropenyl-heptanoate. (4R,7R)-4-Isopropenyl-7-methyl-2-oxo-oxepanone + H2O <=> (3R)-6-Hydroxy-3-isopropenyl-heptanoate (R06390, EC 3.1.1.83). Catalysed by epsilon-lactone hydrolase: BCM27_16265.
- Perillyl aldehyde => Perillic acid. Perillyl aldehyde + H2O + NAD+ <=> Perillic acid + NADH + H+ (R06366, EC 1.2.1.3). Catalysed by aldehyde dehydrogenase (NAD+): BCM27_04515, BCM27_04910, BCM27_05300, BCM27_06140, BCM27_08400, BCM27_18915, BCM27_18990, BCM27_19825, BCM27_22020, BCM27_24180.
- (3S,6S)-6-Isopropenyl-3-methyl-2-oxo-oxepanone => (5S)-6-Hydroxy-5-isopropenyl-2-methylhexanoate. (3S,6S)-6-Isopropenyl-3-methyl-2-oxo-oxepanone + H2O <=> (5S)-6-Hydroxy-5-isopropenyl-2-methylhexanoate (R06393, EC 3.1.1.83). Catalysed by epsilon-lactone hydrolase: BCM27_16265.
- (4S,7R)-4-Isopropenyl-7-methyl-2-oxo-oxepanone => (3S)-6-Hydroxy-3-isopropenyl-heptanoate. (4S,7R)-4-Isopropenyl-7-methyl-2-oxo-oxepanone + H2O <=> (3S)-6-Hydroxy-3-isopropenyl-heptanoate (R06392, EC 3.1.1.83). Catalysed by epsilon-lactone hydrolase: BCM27_16265.
- (R)-Limonene => Limonene-1,2-epoxide. (R)-Limonene + NADH + Oxygen + H+ <=> Limonene-1,2-epoxide + NAD+ + H2O (R06398, EC 1.14.13.107). Catalysed by limonene 1,2-monooxygenase: BCM27_13075, BCM27_17640, BCM27_22070.
- Limonene-1,2-epoxide => Limonene-1,2-diol. Limonene-1,2-epoxide + H2O <=> Limonene-1,2-diol (R05784, EC 3.3.2.8). Catalysed by limonene-1,2-epoxide hydrolase: BCM27_08070.
- (S)-Limonene => (4S)-Limonene-1,2-epoxide. (S)-Limonene + NADH + H+ + Oxygen <=> (4S)-Limonene-1,2-epoxide + NAD+ + H2O (R09385, EC 1.14.13.107). Catalysed by limonene 1,2-monooxygenase: BCM27_13075, BCM27_17640, BCM27_22070.
- (4S)-Limonene-1,2-epoxide => (1R,2R,4S)-Limonene-1,2-diol. (4S)-Limonene-1,2-epoxide + H2O <=> (1R,2R,4S)-Limonene-1,2-diol (R09387, EC 3.3.2.8). Catalysed by limonene-1,2-epoxide hydrolase: BCM27_08070.
- (S)-Limonene => (4S)-Limonene-1,2-epoxide. (S)-Limonene + NADPH + Oxygen + H+ <=> (4S)-Limonene-1,2-epoxide + NADP+ + H2O (R09389, EC 1.14.13.107). Catalysed by limonene 1,2-monooxygenase: BCM27_13075, BCM27_17640, BCM27_22070.
- (R)-Limonene => Limonene-1,2-epoxide. (R)-Limonene + NADPH + Oxygen + H+ <=> Limonene-1,2-epoxide + NADP+ + H2O (R09393, EC 1.14.13.107). Catalysed by limonene 1,2-monooxygenase: BCM27_13075, BCM27_17640, BCM27_22070.
